Carbohydrate-active enzymes of one genome, by CAZy family (locus or protein name [GenBank protein]).
Glycoside Hydrolases (GH) in 15 proteins; GlycosylTransferases (GT) in 47 proteins; Carbohydrate Esterases (CE) in 1 proteins; Carbohydrate-Binding Modules (CBM) in 4 proteins

GH3 (1): LIF_A2098 (BglX) [AER02890.1]
GH5 (1): LIF_B199 [AER04442.1]
GH13 (1): LIF_A1176 (AmyA) [AER01976.1]
GH18 (3): LIF_A1801 [AER02596.1]; LIF_A0437 [AER01246.1]; LIF_A3418 [AER04183.1]
GH23 (2): LIF_A0646 [AER01454.1]; LIF_B259 (MltE) [AER04502.1]
GH25 (1): LIF_A2436 (AcM) [AER03218.1]
GH31 (1): LIF_A2392 [AER03174.1]
GH36 (1): LIF_A2371 [AER03153.1]
GH42 (1): LIF_A0031 (LacA) [AER00853.1]
GH102 (1): LIF_A3184 [AER03949.1]
GH171 (2): LIF_A1637 [AER02435.1]; LIF_A0448 [AER01257.1]
GT2 (17): LIF_A1321 [AER02120.1]; LIF_A1351 [AER02150.1]; LIF_A2214 [AER03003.1]; LIF_A1343 [AER02142.1]; LIF_A1349 [AER02148.1]; LIF_A1341 [AER02140.1]; LIF_A1598 [AER02397.1]; LIF_A0524 [AER01334.1]; LIF_A2480 [AER03263.1]; LIF_A1693 [AER02489.1]; LIF_A2413 [AER03195.1]; LIF_A1290 [AER02089.1]; LIF_A1612 [AER02412.1]; LIF_A1342 [AER02141.1]; LIF_A3036 [AER03806.1]; LIF_A0511 [AER01320.1]; LIF_A1348 (fragment) [AER02147.1]
GT4 (11): LIF_A0202 [AER01015.1]; LIF_A1769 [AER02564.1]; LIF_A3397 [AER04162.1]; LIF_B163 [AER04406.1]; LIF_A2880 [AER03650.1]; LIF_A1332 [AER02131.1]; LIF_A0200 [AER01013.1]; LIF_A0201 [AER01014.1]; LIF_A1328 [AER02127.1]; LIF_A1888 [AER02683.1]; LIF_A2913 [AER03684.1]
GT9 (2): LIF_A1770 [AER02565.1]; LIF_A2198 (RfaF) [AER02988.1]
GT19 (1): LIF_A0887 (possible fragment) [AER01693.1]
GT26 (1): LIF_A1609 (WecG) [AER02409.1]
GT28 (1): LIF_A1656 (MurG) [AER02454.1]
GT30 (1): LIF_A1184 (KdtA) [AER01984.1]
GT51 (6): LIF_A2961 (MrcA) [AER03732.1]; LIF_A0990 (MrcA) [AER01792.1]; LIF_A0818 (MrcA) [AER01626.1]; LIF_A0845 (MrcA) [AER01652.1]; LIF_A1783 (PbpC) [AER02578.1]; LIF_A3206 [AER03972.1]
GT89 (1): LIF_A1602 [AER02401.1]
GT119 (2): LIF_A2248 (RodA) [AER03036.1]; LIF_A1655 (FtsW) [AER02453.1]
GT121 (2): LIF_A1768 [AER02563.1]; LIF_A1692 [AER02488.1]
GTnc (2): LIF_A1338 [AER02137.1]; LIF_B162 [AER04405.1]
CE11 (1): LIF_A1882 (LpxC) [AER02677.1]
CBM50 (3): LIF_A1943 (NlpD) [AER02737.1]; LIF_A2501 [AER03283.1]; LIF_A3361 (NlpD) [AER04126.1]
CBM50+CBM50 (1): LIF_A0843 [AER01650.1]

The entry described above is Leptospira interrogans serovar Lai str. IPAV.